Two-component system - Paenibacillus cellulosilyticus
KEGG pathway pcel02020
Organism: Paenibacillus cellulosilyticus (Prokaryotes > Bacteria > Bacilli > Paenibacillus)
Genes are placed on KEGG's reference pathway by orthology. The organism may not use every step.
Class: Environmental Information Processing > Signal transduction

Interactions and regulation (reference wiring, genes placed by orthology)
- Key: -> activation, -| inhibition, => induced expression, =| repressed expression, --- binding, -+- dissociation, ..> indirect effect, -/- lost interaction, ... state change.
- Orthophosphate is linked to HUB94_09790 [phoR] (relation type not given)
- HUB94_09790 [phoR] -> HUB94_21135 [phoB1]/HUB94_27815 [phoB1]/HUB94_09795 [phoB1] (phosphorylation)
- HUB94_21135 [phoB1]/HUB94_27815 [phoB1]/HUB94_09795 [phoB1] => HUB94_02195 [ALP]
- HUB94_09035 [cssS] -> HUB94_09030 [cssR] (phosphorylation)
- HUB94_09030 [cssR] => HUB94_04240 [degP]
- HUB94_15520 [comP]/HUB94_07105 [comP] -> HUB94_07110 [comA] (phosphorylation)
- HUB94_27080 [degS] -> HUB94_27075 [degU] (phosphorylation)
- Potassium cation -> HUB94_16820 [kdpD]/HUB94_16825 [kdpD]
- HUB94_16820 [kdpD]/HUB94_16825 [kdpD] -> HUB94_16815 [kdpE] (phosphorylation)
- HUB94_16815 [kdpE] => kdpA; kdpB; kdpC
- Bacitracin/Ramoplanin A2/Vancomycin is linked to HUB94_21190 [liaS]/HUB94_23115 [liaS] (relation type not given)
- HUB94_21190 [liaS]/HUB94_23115 [liaS] -> HUB94_21185 [liaR]/HUB94_23110 [liaR] (phosphorylation)
- HUB94_21185 [liaR]/HUB94_23110 [liaR] => HUB94_23130 [liaH]; HUB94_21190 [liaS]/HUB94_23115 [liaS]; HUB94_21185 [liaR]/HUB94_23110 [liaR]
- HUB94_21815 [desK]/HUB94_13810 [desK] -> HUB94_21820 [desR]/HUB94_13815 [desR] (phosphorylation)
- HUB94_21820 [desR]/HUB94_13815 [desR] => HUB94_21810 [FAD6]
- Oxygen is linked to HUB94_13860 [resE] (relation type not given)
- HUB94_13860 [resE] -> HUB94_13855 [resD] (phosphorylation)
- HUB94_13855 [resD] => HUB94_21515 [COX15]
- walK -> HUB94_17830 [vicR]/HUB94_29295 [vicR] (phosphorylation)
- HUB94_28630 [ydfH] -> HUB94_28635 [ydfI] (phosphorylation)
- HUB94_28635 [ydfI] => HUB94_28640 [ydfJ]
- HUB94_05765 [nreC] => HUB94_05760 [nreA]; HUB94_05765 [nreC]
- Zinc cation/Lead is linked to HUB94_27960 [zraS] (relation type not given)
- the complex of HUB94_18655 [cheA]/HUB94_06940 [cheA]/HUB94_09810 [cheA] + HUB94_01220 [mcp] group (HUB94_01220 [mcp], HUB94_21430 [mcp], HUB94_23475 [mcp], HUB94_24475 [mcp], HUB94_27440 [mcp], HUB94_28105 [mcp], HUB94_28170 [mcp], HUB94_28335 [mcp], HUB94_28565 [mcp], HUB94_30760 [mcp], HUB94_04465 [mcp], HUB94_04765 [mcp], HUB94_05050 [mcp], HUB94_06655 [mcp], HUB94_09835 [mcp], HUB94_09840 [mcp], HUB94_09930 [mcp], HUB94_10425 [mcp], HUB94_13110 [mcp], HUB94_14460 [mcp]) + HUB94_18650 [cheW]/HUB94_09805 [cheW] -> HUB94_14970 [cheY]/HUB94_18705 [cheY]; HUB94_18660 [cheB] (phosphorylation)
- HUB94_18660 [cheB] -| HUB94_01220 [mcp] group (demethylation)
- HUB94_06935 [cheR]/HUB94_14040 [cheR] -> HUB94_01220 [mcp] group (methylation)
- HUB94_14860 [arlS] -> HUB94_14855 [arlR] (phosphorylation)
- HUB94_31410 [kinB] -> HUB94_03490 [spo0F] (phosphorylation)
- HUB94_03490 [spo0F] -> HUB94_19395 [spo0B] (phosphorylation)
- HUB94_19395 [spo0B] -> spo0A (phosphorylation)
- HUB94_15535 [kinA] group (HUB94_15535 [kinA], HUB94_15545 [kinA], HUB94_28370 [kinA], HUB94_30515 [kinA], HUB94_05425 [kinA]) -> HUB94_03490 [spo0F] (phosphorylation)
- HUB94_06825 [agrC]/HUB94_06835 [agrC] -> HUB94_06830 [agrA] (phosphorylation)
- HUB94_01825 [yesM] group (HUB94_01825 [yesM], HUB94_02125 [yesM], HUB94_20620 [yesM], HUB94_21115 [yesM], HUB94_21575 [yesM], HUB94_21790 [yesM], HUB94_22565 [yesM], HUB94_22720 [yesM], HUB94_22820 [yesM], HUB94_24400 [yesM], HUB94_24840 [yesM], HUB94_25550 [yesM], HUB94_27930 [yesM], HUB94_30880 [yesM], HUB94_04565 [yesM], HUB94_04625 [yesM], HUB94_06465 [yesM], HUB94_07140 [yesM], HUB94_07515 [yesM], HUB94_07585 [yesM], HUB94_08865 [yesM], HUB94_08885 [yesM], HUB94_08920 [yesM], HUB94_09070 [yesM], HUB94_09150 [yesM], HUB94_09205 [yesM], HUB94_09245 [yesM], HUB94_09260 [yesM], HUB94_10280 [yesM], HUB94_10745 [yesM], HUB94_12900 [yesM], HUB94_13010 [yesM]) -> HUB94_01830 [yesN] group (HUB94_01830 [yesN], HUB94_02120 [yesN], HUB94_20615 [yesN], HUB94_20780 [yesN], HUB94_21120 [yesN], HUB94_21570 [yesN], HUB94_21795 [yesN], HUB94_22570 [yesN], HUB94_22715 [yesN], HUB94_23155 [yesN], HUB94_24095 [yesN], HUB94_24395 [yesN], HUB94_24590 [yesN], HUB94_24835 [yesN], HUB94_27935 [yesN], HUB94_04570 [yesN], HUB94_04630 [yesN], HUB94_04990 [yesN], HUB94_05025 [yesN], HUB94_05285 [yesN], HUB94_06470 [yesN], HUB94_07145 [yesN], HUB94_07185 [yesN], HUB94_07520 [yesN], HUB94_07590 [yesN], HUB94_08870 [yesN], HUB94_08890 [yesN], HUB94_08915 [yesN], HUB94_09155 [yesN], HUB94_09210 [yesN], HUB94_09240 [yesN], HUB94_09265 [yesN], HUB94_09470 [yesN], HUB94_09480 [yesN], HUB94_09645 [yesN], HUB94_10285 [yesN], HUB94_10310 [yesN], HUB94_10580 [yesN], HUB94_10740 [yesN], HUB94_12245 [yesN], HUB94_12905 [yesN], HUB94_13015 [yesN]) (phosphorylation)
- flgM -| HUB94_18630 [fliA]

Genes
- HUB94_09790: PAS domain S-box protein [K07636; EC 2.7.13.3]
- HUB94_21135: response regulator transcription factor [K07658]
- HUB94_27815: response regulator transcription factor [K07658]
- HUB94_09795: response regulator transcription factor [K07658]
- HUB94_02195: alkaline phosphatase [K01077; EC 3.1.3.1]
- HUB94_09935: PstS family phosphate ABC transporter substrate-binding protein [K02040]
- HUB94_09940: PstS family phosphate ABC transporter substrate-binding protein [K02040]
- HUB94_12490: phosphate ABC transporter substrate-binding protein [K02040]
- HUB94_09035: HAMP domain-containing histidine kinase [K07650; EC 2.7.13.3]
- HUB94_09030: response regulator transcription factor [K07770]
- HUB94_04240: hypothetical protein [K04771; EC 3.4.21.107]
- HUB94_27020: flagellin [K02406]
- HUB94_18630: FliA/WhiG family RNA polymerase sigma factor [K02405]
- motA (HUB94_30535): flagellar motor stator protein MotA [K02556]
- HUB94_16820: DUF4118 domain-containing protein [K07646; EC 2.7.13.3]
- HUB94_16825: universal stress protein [K07646; EC 2.7.13.3]
- HUB94_16815: response regulator [K07667]
- kdpA (HUB94_16840): potassium-transporting ATPase subunit KdpA [K01546]
- kdpB (HUB94_16835): potassium-transporting ATPase subunit KdpB [K01547; EC 7.2.2.6]
- kdpC (HUB94_16830): potassium-transporting ATPase subunit KdpC [K01548]
- HUB94_13860: HAMP domain-containing protein [K07651; EC 2.7.13.3]
- HUB94_13855: response regulator transcription factor [K07775]
- HUB94_21515: heme A synthase [K02259; EC 1.17.99.9]
- walK (HUB94_29290): cell wall metabolism sensor histidine kinase WalK [K07652; EC 2.7.13.3]
- HUB94_17830: response regulator transcription factor [K07668]
- HUB94_29295: response regulator transcription factor [K07668]
- HUB94_21170: response regulator transcription factor [K07669]
- dnaA (HUB94_29495): chromosomal replication initiator protein DnaA [K02313]
- HUB94_05280: M15 family metallopeptidase [K07260; EC 3.4.17.14]
- HUB94_07635: M15 family metallopeptidase [K07260; EC 3.4.17.14]
- HUB94_10420: M15 family metallopeptidase [K07260; EC 3.4.17.14]
- HUB94_11610: VanW family protein [K18346]
- HUB94_14860: HAMP domain-containing histidine kinase [K18940; EC 2.7.13.3]
- HUB94_14855: response regulator transcription factor [K18941]
- HUB94_15535: PAS domain S-box protein [K02491; EC 2.7.13.3]
- HUB94_15545: PAS domain S-box protein [K02491; EC 2.7.13.3]
- HUB94_28370: PAS domain S-box protein [K02491; EC 2.7.13.3]
- HUB94_30515: PAS domain S-box protein [K02491; EC 2.7.13.3]
- HUB94_05425: PAS domain S-box protein [K02491; EC 2.7.13.3]
- HUB94_31410: ATP-binding protein [K07697; EC 2.7.13.3]
- HUB94_23980: kinase [K06347]
- HUB94_03490: response regulator [K02490]
- HUB94_19395: Spo0B domain-containing protein [K06375; EC 2.7.-.-]
- spo0A (HUB94_13590): sporulation transcription factor Spo0A [K07699]
- HUB94_23990: NAD-dependent malic enzyme [K00027; EC 1.1.1.38]
- HUB94_06825: GHKL domain-containing protein [K07706; EC 2.7.13.3]
- HUB94_06835: GHKL domain-containing protein [K07706; EC 2.7.13.3]
- HUB94_06830: response regulator transcription factor [K07707]
- csrA (HUB94_27025): carbon storage regulator CsrA [K03563]
- HUB94_15520: PDZ domain-containing protein [K07680; EC 2.7.13.3]
- HUB94_07105: histidine kinase [K07680; EC 2.7.13.3]
- HUB94_07110: response regulator transcription factor [K07691]
- HUB94_27080: sensor histidine kinase [K07777; EC 2.7.13.3]
- HUB94_27075: response regulator transcription factor [K07692]
- HUB94_21815: sensor histidine kinase [K07778; EC 2.7.13.3]
- HUB94_13810: sensor histidine kinase [K07778; EC 2.7.13.3]
- HUB94_21820: response regulator transcription factor [K07693]
- HUB94_13815: response regulator transcription factor [K07693]
- HUB94_21810: fatty acid desaturase [K10255; EC 1.14.19.23, 1.14.19.45]
- HUB94_21190: sensor histidine kinase [K11617; EC 2.7.13.3]
- HUB94_23115: sensor histidine kinase [K11617; EC 2.7.13.3]
- HUB94_21185: response regulator transcription factor [K11618]
- HUB94_23110: response regulator transcription factor [K11618]
- HUB94_23130: PspA/IM30 family protein [K11620]
- HUB94_21195: cell wall-active antibiotics response protein [K11622]
- HUB94_05765: response regulator transcription factor [K07696]
- HUB94_05760: GAF domain-containing protein [K10851]
- HUB94_28630: sensor histidine kinase [K11623; EC 2.7.13.3]
- HUB94_28635: response regulator transcription factor [K11624]
- HUB94_28640: MMPL family transporter [K11625]
- tadA (HUB94_20295): Flp pilus assembly complex ATPase component TadA [K02283; EC 7.4.2.8]
- HUB94_22535: CpaF family protein [K02283; EC 7.4.2.8]
- tadA (HUB94_23365): Flp pilus assembly complex ATPase component TadA [K02283; EC 7.4.2.8]
- HUB94_22420: type II secretion system F family protein [K12510]
- HUB94_22415: type II secretion system F family protein [K12511]
- glnA (HUB94_14690): type I glutamate--ammonia ligase [K01915; EC 6.3.1.2]
- glnA (HUB94_21145): type I glutamate--ammonia ligase [K01915; EC 6.3.1.2]
- HUB94_27960: PAS domain S-box protein [K07709; EC 2.7.13.3]
- HUB94_17470: acetyl-CoA C-acetyltransferase [K00626; EC 2.3.1.9]
- HUB94_06935: protein-glutamate O-methyltransferase CheR [K00575; EC 2.1.1.80]
- HUB94_14040: protein-glutamate O-methyltransferase CheR [K00575; EC 2.1.1.80]
- HUB94_01220: methyl-accepting chemotaxis protein [K03406]
- HUB94_21430: HAMP domain-containing protein [K03406]
- HUB94_23475: methyl-accepting chemotaxis protein [K03406]
- HUB94_24475: methyl-accepting chemotaxis protein [K03406]
- HUB94_27440: methyl-accepting chemotaxis protein [K03406]
- HUB94_28105: methyl-accepting chemotaxis protein [K03406]
- HUB94_28170: methyl-accepting chemotaxis protein [K03406]
- HUB94_28335: methyl-accepting chemotaxis protein [K03406]
- HUB94_28565: methyl-accepting chemotaxis protein [K03406]
- HUB94_30760: HAMP domain-containing protein [K03406]
- HUB94_04465: methyl-accepting chemotaxis protein [K03406]
- HUB94_04765: HAMP domain-containing protein [K03406]
- HUB94_05050: methyl-accepting chemotaxis protein [K03406]
- HUB94_06655: methyl-accepting chemotaxis protein [K03406]
- HUB94_09835: methyl-accepting chemotaxis protein [K03406]
- HUB94_09840: methyl-accepting chemotaxis protein [K03406]
- HUB94_09930: hypothetical protein [K03406]
- HUB94_10425: hypothetical protein [K03406]
- HUB94_13110: methyl-accepting chemotaxis protein [K03406]
- HUB94_14460: methyl-accepting chemotaxis protein [K03406]
- HUB94_18650: chemotaxis protein CheW [K03408]
- HUB94_09805: chemotaxis protein CheW [K03408]
- HUB94_18655: chemotaxis protein CheA [K03407; EC 2.7.13.3]
- HUB94_06940: response regulator [K03407; EC 2.7.13.3]
- HUB94_09810: chemotaxis protein CheW [K03407; EC 2.7.13.3]
- HUB94_14970: response regulator [K03413]
- HUB94_18705: response regulator [K03413]
- HUB94_18660: chemotaxis response regulator protein-glutamate methylesterase [K03412; EC 3.1.1.61, 3.5.1.44]
- glsA (HUB94_09655): glutaminase A [K01425; EC 3.5.1.2]
- HUB94_01825: sensor histidine kinase [K07718; EC 2.7.13.3]
- HUB94_02125: histidine kinase [K07718; EC 2.7.13.3]
- HUB94_20620: sensor histidine kinase [K07718; EC 2.7.13.3]
- HUB94_21115: sensor histidine kinase [K07718; EC 2.7.13.3]
- HUB94_21575: sensor histidine kinase [K07718; EC 2.7.13.3]
- HUB94_21790: histidine kinase [K07718; EC 2.7.13.3]
- HUB94_22565: sensor histidine kinase [K07718; EC 2.7.13.3]
- HUB94_22720: histidine kinase [K07718; EC 2.7.13.3]
- HUB94_22820: sensor histidine kinase [K07718; EC 2.7.13.3]
- HUB94_24400: histidine kinase [K07718; EC 2.7.13.3]
- HUB94_24840: sensor histidine kinase [K07718; EC 2.7.13.3]
- HUB94_25550: sensor histidine kinase [K07718; EC 2.7.13.3]
- HUB94_27930: sensor histidine kinase [K07718; EC 2.7.13.3]
- HUB94_30880: histidine kinase [K07718; EC 2.7.13.3]
- HUB94_04565: histidine kinase [K07718; EC 2.7.13.3]
- HUB94_04625: sensor histidine kinase [K07718; EC 2.7.13.3]
- HUB94_06465: sensor histidine kinase [K07718; EC 2.7.13.3]
- HUB94_07140: sensor histidine kinase [K07718; EC 2.7.13.3]
- HUB94_07515: sensor histidine kinase [K07718; EC 2.7.13.3]
- HUB94_07585: sensor histidine kinase [K07718; EC 2.7.13.3]
- HUB94_08865: sensor histidine kinase [K07718; EC 2.7.13.3]
- HUB94_08885: sensor histidine kinase [K07718; EC 2.7.13.3]
- HUB94_08920: sensor histidine kinase [K07718; EC 2.7.13.3]
- HUB94_09070: sensor histidine kinase [K07718; EC 2.7.13.3]
- HUB94_09150: histidine kinase [K07718; EC 2.7.13.3]
- HUB94_09205: sensor histidine kinase [K07718; EC 2.7.13.3]
- HUB94_09245: sensor histidine kinase [K07718; EC 2.7.13.3]
- HUB94_09260: histidine kinase [K07718; EC 2.7.13.3]
- HUB94_10280: histidine kinase [K07718; EC 2.7.13.3]
- HUB94_10745: sensor histidine kinase [K07718; EC 2.7.13.3]
- HUB94_12900: histidine kinase [K07718; EC 2.7.13.3]
- HUB94_13010: sensor histidine kinase [K07718; EC 2.7.13.3]
- HUB94_01830: response regulator transcription factor [K07720]
- HUB94_02120: response regulator [K07720]
- HUB94_20615: response regulator [K07720]
- HUB94_20780: response regulator [K07720]
- HUB94_21120: helix-turn-helix domain-containing protein [K07720]
- HUB94_21570: response regulator [K07720]
- HUB94_21795: response regulator [K07720]
- HUB94_22570: response regulator [K07720]
- HUB94_22715: response regulator [K07720]
- HUB94_23155: helix-turn-helix domain-containing protein [K07720]
- HUB94_24095: AraC family transcriptional regulator [K07720]
- HUB94_24395: response regulator [K07720]
- HUB94_24590: response regulator [K07720]
- HUB94_24835: response regulator [K07720]
- HUB94_27935: response regulator [K07720]
- HUB94_04570: response regulator [K07720]
- HUB94_04630: response regulator [K07720]
- HUB94_04990: AraC family transcriptional regulator [K07720]
- HUB94_05025: response regulator [K07720]
- HUB94_05285: helix-turn-helix domain-containing protein [K07720]
- HUB94_06470: response regulator [K07720]
- HUB94_07145: response regulator [K07720]
- HUB94_07185: response regulator [K07720]
- HUB94_07520: response regulator [K07720]
- HUB94_07590: response regulator transcription factor [K07720]
- HUB94_08870: response regulator [K07720]
- HUB94_08890: response regulator [K07720]
- HUB94_08915: response regulator [K07720]
- HUB94_09155: response regulator [K07720]
- HUB94_09210: response regulator [K07720]
- HUB94_09240: response regulator transcription factor [K07720]
- HUB94_09265: helix-turn-helix domain-containing protein [K07720]
- HUB94_09470: helix-turn-helix domain-containing protein [K07720]
- HUB94_09480: response regulator [K07720]
- HUB94_09645: response regulator [K07720]
- HUB94_10285: response regulator [K07720]
- HUB94_10310: response regulator transcription factor [K07720]
- HUB94_10580: response regulator [K07720]
- HUB94_10740: response regulator [K07720]
- HUB94_12245: helix-turn-helix transcriptional regulator [K07720]
- HUB94_12905: response regulator [K07720]
- HUB94_13015: response regulator [K07720]
- HUB94_14880: low molecular weight phosphotyrosine protein phosphatase [K25307; EC 3.1.3.48]
- wecB (HUB94_27385): UDP-N-acetylglucosamine 2-epimerase (non-hydrolyzing) [K01791; EC 5.1.3.14]
- wecB (HUB94_08665): UDP-N-acetylglucosamine 2-epimerase (non-hydrolyzing) [K01791; EC 5.1.3.14]
- HUB94_03875: pectin esterase [K01051; EC 3.1.1.11]
- HUB94_15480: cellulase family glycosylhydrolase [K01179; EC 3.2.1.4]
- HUB94_25115: glycoside hydrolase family 9 protein [K01179; EC 3.2.1.4]
- HUB94_27950: cellulase family glycosylhydrolase [K01179; EC 3.2.1.4]
- HUB94_04760: cellulase family glycosylhydrolase [K01179; EC 3.2.1.4]
- HUB94_09620: glycoside hydrolase family 9 protein [K01179; EC 3.2.1.4]
- HUB94_09640: cellulase family glycosylhydrolase [K01179; EC 3.2.1.4]
- HUB94_10390: RICIN domain-containing protein [K01179; EC 3.2.1.4]
- HUB94_09630: glycoside hydrolase family 6 protein [K19668; EC 3.2.1.91]
- flgM (HUB94_27050): flagellar biosynthesis anti-sigma factor FlgM [K02398]
